superpathway of L-isoleucine biosynthesis I

Organism: Boechera stricta
Source: BstrictaCyc enzyme list, placed on PMN pathways by enzyme name (computationally predicted pathway/genome database)

Identifier: PWY-3001
Pathway class: L-isoleucine Biosynthesis
Sub-pathways: L-isoleucine biosynthesis I (from threonine); L-threonine biosynthesis; L-homoserine biosynthesis; L-aspartate biosynthesis
Linked pathways: oxaloacetate -> TCA cycle I (prokaryotic)
Evidence in the reference record: computational

Summary (from the reference record of this pathway):
In AraCyc: This pathway has been computationally predicted to exist in Arabidopsis thaliana and has been filtered through a preliminary screen of human curation, during which it was assessed, based on various cues found in the literature (e.g.: chemical compounds found in Arabidopsis; mention of pathway/reactions), that the pathway might be relevant in Arabidopsis. Nevertheless, its existence in Arabidopsis requires to be experimentally ascertained. Further curation will ensue to confirm the first pass of validation.

Reaction steps:
[L-aspartate biosynthesis]
1. oxaloacetate + L-glutamate <=> L-aspartate + 2-oxoglutarate (EC 2.6.1.1; ASPAMINOTRANS-RXN)
   enzyme: aspartate transaminase, encoded by Bostr.15374s0002, Bostr.7867s1052, Bostr.24513s0133, Bostr.20055s0086, Bostr.15774s0308, Bostr.5022s0010, Bostr.13671s0212, Bostr.22157s0030, Bostr.22157s0055, Bostr.26527s0245, Bostr.1040s0007
[L-homoserine biosynthesis]
2. L-aspartate + ATP => L-aspartyl-4-phosphate + ADP (EC 2.7.2.4; ASPARTATEKIN-RXN)
   enzyme: aspartate kinase, encoded by Bostr.15697s0432, Bostr.30275s0452, Bostr.30275s0451, Bostr.26675s0300, Bostr.3279s0015, Bostr.1460s0011, Bostr.2902s0142, Bostr.2902s0063
3. L-aspartyl-4-phosphate + NADPH + H+ <=> L-aspartate 4-semialdehyde + phosphate + NADP+ (EC 1.2.1.11; ASPARTATE-SEMIALDEHYDE-DEHYDROGENASE-RXN)
   enzyme: aspartate-semialdehyde dehydrogenase, encoded by Bostr.0124s0179
4. L-aspartate 4-semialdehyde + NAD(P)H + H+ => L-homoserine + NAD(P)+ (EC 1.1.1.3; HOMOSERDEHYDROG-RXN)
   enzyme: homoserine dehydrogenase, encoded by Bostr.15697s0432, Bostr.2708s0001, Bostr.30275s0452, Bostr.30275s0451, Bostr.18115s0001
[L-threonine biosynthesis]
5. L-homoserine + ATP => H+ + O-phospho-L-homoserine + ADP (EC 2.7.1.39; HOMOSERKIN-RXN)
   enzyme: homoserine kinase, encoded by Bostr.7867s1391, Bostr.18351s0186
6. O-phospho-L-homoserine + H2O => phosphate + L-threonine (EC 4.2.3.1; THRESYN-RXN)
   enzyme: threonine synthase, encoded by Bostr.10273s0071, Bostr.7867s0832
[L-isoleucine biosynthesis I (from threonine)]
7. L-threonine => (Z)-2-aminobutenoate + H2O (RXN-15122)
   enzyme: threonine deaminase, encoded by Bostr.22252s0060
8. (Z)-2-aminobutenoate => 2-iminobutanoate (RXN-15121; spontaneous)
9. 2-iminobutanoate + H2O => 2-oxobutanoate + ammonium (EC 3.5.99.10; RXN-15123; spontaneous)
   follows step 7
10. H+ + pyruvate + 2-oxobutanoate => (S)-2-aceto-2-hydroxybutanoate + CO2 (EC 2.2.1.6; ACETOOHBUTSYN-RXN)
   no enzyme is linked to this step in the database
   follows step 7
11. H+ + (S)-2-aceto-2-hydroxybutanoate + NADPH => (R)-2,3-dihydroxy-3-methylpentanoate + NADP+ (EC 1.1.1.86; ACETOOHBUTREDUCTOISOM-RXN)
   no enzyme is linked to this step in the database
12. (R)-2,3-dihydroxy-3-methylpentanoate => (3S)-3-methyl-2-oxopentanoate + H2O (EC 4.2.1.9; DIHYDROXYMETVALDEHYDRAT-RXN)
   no enzyme is linked to this step in the database
13. L-glutamate + (3S)-3-methyl-2-oxopentanoate => L-isoleucine + 2-oxoglutarate (EC 2.6.1.42; BRANCHED-CHAINAMINOTRANSFERILEU-RXN)
   no enzyme is linked to this step in the database

Genes (27): Bostr.15374s0002, Bostr.7867s1052, Bostr.24513s0133, Bostr.20055s0086, Bostr.15774s0308, Bostr.5022s0010, Bostr.13671s0212, Bostr.22157s0030, Bostr.22157s0055, Bostr.26527s0245, Bostr.1040s0007, Bostr.15697s0432, Bostr.30275s0452, Bostr.30275s0451, Bostr.26675s0300, Bostr.3279s0015, Bostr.1460s0011, Bostr.2902s0142, Bostr.2902s0063, Bostr.0124s0179, Bostr.2708s0001, Bostr.18115s0001, Bostr.7867s1391, Bostr.18351s0186, Bostr.10273s0071, Bostr.7867s0832, Bostr.22252s0060
